One subsystem of Hypericibacter-adhaerens (paromita98/RECONSTRUCTION-OF-GENOME-SCALE-METABOLIC-MODEL), a genome-scale metabolic model of Hypericibacter adhaerens: 20 reactions and 4 genes.

reaction | equation | compartment | EC | gene rule | PMID
D-Glucono-1,5-lactone lactonohydrolase | H2O + Gluconolactone -> H+ + GLCN | cytosol | 3.1.1.17 | - | -
D-gluconate hydro-lyase (2-dehydro-3-deoxy-D-gluconate-forming) | GLCN -> H2O + 2-keto-3-deoxygluconate | cytosol | 4.2.1.140, 4.2.1.39 | - | -
L-Arabinono-1,5-lactone lactonohydrolase | H2O + L-Arabinono-1,5-lactone -> H+ + L-Arabinonate | cytosol | 3.1.1.17 | - | -
L-Gulono-1,4-lactone lactonohydrolase | H2O + L-Gulonolactone <-> H+ + Gulonate | cytosol | 3.1.1.17 | - | -
epsilon-Caprolactone lactonohydrolase | H2O + 2-Oxepanone -> H+ + 6-Hydroxyhexanoate | cytosol | 3.1.1.17 | - | -
3-Phospho-D-erythronate hydro-lyase | 3-Phospho-D-erythronate <-> H2O + Phosphoenol-4-deoxy-3-tetrulosonate | cytosol | 4.2.1.11 | NZ_CP042582_1_2537377_2536100 or NZ_CP042582_1_3350804_3352039 | -
L-Dehydroascorbate lactonohydrolase | H2O + Dehydroascorbate -> 2,3-Dioxo-L-gulonate | cytosol | 3.1.1.17 | - | -
ATP:(R)-glycerate 2-phosphotransferase | ATP + Glycerate -> H+ + ADP + 2-Phospho-D-glycerate | cytosol | 2.7.1.165 | NZ_CP042582_1_4464537_4465775 | -
2-phospho-D-glycerate hydro-lyase (phosphoenolpyruvate-forming) | 2-Phospho-D-glycerate <-> H2O + Phosphoenolpyruvate | cytosol | 4.2.1.11 | NZ_CP042582_1_2537377_2536100 or NZ_CP042582_1_3350804_3352039 | -
ATP:pyruvate 2-O-phosphotransferase | H+ + ADP + Phosphoenolpyruvate -> Pyruvate + ATP | cytosol | 2.7.1.40 | NZ_CP042582_1_4466086_4467474 | -
pyruvate ferredoxin oxidoreductase | H+ + CO2 + Acetyl-CoA + 2 Reducedferredoxin <-> Pyruvate + CoA + 2 Oxidizedferredoxin | cytosol | 1.2.7.1, 1.2.7.2 | - | -
PDH2 | 2 H+ + Pyruvate + CoA + FMN -> CO2 + Acetyl-CoA + FMNH2 | cytosol | 1.2.7.1, 1.2.7.2 | - | -
2-oxobutanoate:ferredoxin 2-oxidoreductase (CoA-propionylating) | CoA + 2-Oxobutyrate + 2 Oxidizedferredoxin -> H+ + CO2 + Propionyl-CoA + 2 Reducedferredoxin | cytosol | 1.2.7.1, 1.2.7.2 | - | -
GTP:pyruvate 2-O-phosphotransferase | H+ + Phosphoenolpyruvate + GDP -> Pyruvate + GTP | cytosol | 2.7.1.40 | NZ_CP042582_1_4466086_4467474 | -
CTP:pyruvate 2-O-phosphotransferase | H+ + Phosphoenolpyruvate + CDP -> Pyruvate + CTP | cytosol | 2.7.1.40 | NZ_CP042582_1_4466086_4467474 | -
UTP:pyruvate 2-O-phosphotransferase | H+ + UDP + Phosphoenolpyruvate -> Pyruvate + UTP | cytosol | 2.7.1.40 | NZ_CP042582_1_4466086_4467474 | -
ITP:pyruvate 2-O-phosphotransferase | H+ + Phosphoenolpyruvate + IDP -> Pyruvate + ITP | cytosol | 2.7.1.40 | NZ_CP042582_1_4466086_4467474 | -
dATP:pyruvate 2-O-phosphotransferase | H+ + Phosphoenolpyruvate + dADP -> Pyruvate + dATP | cytosol | 2.7.1.40 | NZ_CP042582_1_4466086_4467474 | -
dGTP:pyruvate 2-O-phosphotransferase | H+ + Phosphoenolpyruvate + dGDP -> Pyruvate + dGTP | cytosol | 2.7.1.40 | NZ_CP042582_1_4466086_4467474 | -
NTP:pyruvate O2-phosphotransferase | H+ + Phosphoenolpyruvate + NDP -> Pyruvate + NTP | cytosol | 2.7.1.40 | NZ_CP042582_1_4466086_4467474 | -

Genes: NZ_CP042582_1_4466086_4467474, NZ_CP042582_1_2537377_2536100, NZ_CP042582_1_3350804_3352039, NZ_CP042582_1_4464537_4465775

Subsystem: Entner-Doudoroff pathway II (non-phosphorylative)